EMBL GEMs Pseudoalteromonas ulvae TC14: Valine, leucine, and isoleucine metabolism
Organism: Pseudoalteromonas ulvae TC14
21 reactions and 17 genes.
The model file names no subsystems; reactions are grouped by the subsystem or pathway that their identifiers have in BiGG, VMH, KEGG or MetaCyc, so a group may be only a fragment of its pathway.

1. 3-hydroxyisobutyryl-CoA hydrolase (3HBCOAHL), EC 3.1.2.4
   H2O + (S)-3-Hydroxyisobutyryl-CoA => CoA + H+ + 3-Hydroxy-2-methylpropanoate  (cytosol)

2. 3-hydroxyisobutyrate dehydrogenase (HIBDkt), EC 1.1.1.35
   NAD+ + 3-Hydroxy-2-methylpropanoate => H+ + NADH + (S)-Methylmalonate semialdehyde  (cytosol)
   Genes: WP_086742330.1 or WP_086745041.1

3. Acetolactate synthase (ACLS), EC 2.2.1.6
   H+ + 2 Pyruvate => (S)-2-Acetolactate + CO2  (cytosol)
   Genes: (WP_086743441.1 and WP_086743442.1) or (WP_086744789.1 and WP_086744790.1)

4. Ketol-acid reductoisomerase (2,3-dihydroxy-3-methylbutanoate) (KARA1), EC 1.1.1.86
   (R)-2,3-Dihydroxy-3-methylbutanoate + NADP+ <=> (S)-2-Acetolactate + H+ + NADPH  (cytosol)
   Genes: WP_086742844.1

5. Acyl CoA dehydrogenase  isobutyryl CoA (ACOADH2), EC 1.3.99.2
   O2 + 2 Isobutyryl-CoA => 2 H2O + 2 2-Methylprop-2-enoyl-CoA  (cytosol)

6. Dihydroxy-acid dehydratase (2,3-dihydroxy-3-methylbutanoate) (DHAD1), EC 4.2.1.9
   (R)-2,3-Dihydroxy-3-methylbutanoate => 3-Methyl-2-oxobutanoate + H2O  (cytosol)
   Genes: WP_086744787.1

7. 2-isopropylmalate synthase (IPPS), EC 2.3.3.13
   3-Methyl-2-oxobutanoate + Acetyl-CoA + H2O => 3-Carboxy-3-hydroxy-4-methylpentanoate + CoA + H+  (cytosol)
   Genes: WP_086744029.1

8. 2-isopropylmalate hydratase (IPPMIb), EC 4.2.1.33
   2-Isopropylmaleate + H2O <=> 3-Carboxy-3-hydroxy-4-methylpentanoate  (cytosol)
   Genes: WP_086744031.1 or (WP_086744031.1 and WP_086744032.1)

9. Valine dehydrogenase (VALDHr), EC 1.4.1.23, 1.4.1.9
   H2O + NAD+ + L-Valine <=> 3-Methyl-2-oxobutanoate + H+ + NADH + Ammonium  (cytosol)
   Genes: WP_086743169.1

10. Valine transaminase (VALTA), EC 2.6.1.6
   2-Oxoglutarate + L-Valine <=> 3-Methyl-2-oxobutanoate + L-Glutamate  (cytosol)
   Genes: WP_086744788.1 or WP_086745020.1

11. Isoleucine transaminase (ILETA), EC 2.6.1.42
   2-Oxoglutarate + L-Isoleucine <=> (S)-3-Methyl-2-oxopentanoate + L-Glutamate  (cytosol)
   Genes: WP_086744788.1 or WP_086745020.1

12. Leucine transaminase (LEUTA), EC 2.6.1.67
   2-Oxoglutarate + L-Leucine <=> 4-Methyl-2-oxopentanoate + L-Glutamate  (cytosol)
   Genes: WP_086745020.1

13. Leucine transaminase (irreversible) (LEUTAi), EC 2.6.1.67
   4-Methyl-2-oxopentanoate + L-Glutamate => 2-Oxoglutarate + L-Leucine  (cytosol)
   Genes: WP_086744788.1

14. L leucine dehydrogenase (LLEUDr), EC 1.4.1.9
   H2O + L-Leucine + NAD+ <=> 4-Methyl-2-oxopentanoate + H+ + NADH + Ammonium  (cytosol)
   Genes: WP_086743169.1

15. 3-isopropylmalate dehydrogenase (IPMD), EC 1.1.1.85
   3-Carboxy-2-hydroxy-4-methylpentanoate + NAD+ => 3-Carboxy-4-methyl-2-oxopentanoate + H+ + NADH  (cytosol)
   Genes: WP_086744030.1

16. 2-Oxo-4-methyl-3-carboxypentanoate decarboxylation (OMCDC), EC 1.1.1.85
   3-Carboxy-4-methyl-2-oxopentanoate + H+ => 4-Methyl-2-oxopentanoate + CO2  (cytosol)
   Genes: WP_086744030.1 (can also be spontaneous)

17. 3-isopropylmalate dehydratase (IPPMIa), EC 4.2.1.33
   3-Carboxy-2-hydroxy-4-methylpentanoate <=> 2-Isopropylmaleate + H2O  (cytosol)
   Genes: WP_086744031.1 or (WP_086744031.1 and WP_086744032.1)

18. L-threonine deaminase (THRD_L), EC 4.3.1.19
   L-Threonine => 2-Oxobutanoate + Ammonium  (cytosol)
   Genes: WP_086743078.1 or WP_086744786.1

19. 2-aceto-2-hydroxybutanoate synthase (ACHBS), EC 2.2.1.6
   2-Oxobutanoate + H+ + Pyruvate => (S)-2-Aceto-2-hydroxybutanoate + CO2  (cytosol)
   Genes: (WP_086743441.1 and WP_086743442.1) or (WP_086744789.1 and WP_086744790.1)

20. Ketol-acid reductoisomerase (2-Acetolactate) (KARA2), EC 1.1.1.86
   (S)-2-Aceto-2-hydroxybutanoate + H+ + NADPH <=> (R)-2,3-Dihydroxy-3-methylpentanoate + NADP+  (cytosol)
   Genes: WP_086742844.1

21. Dihydroxy-acid dehydratase (2,3-dihydroxy-3-methylpentanoate) (DHAD2), EC 4.2.1.9
   (R)-2,3-Dihydroxy-3-methylpentanoate => (S)-3-Methyl-2-oxopentanoate + H2O  (cytosol)
   Genes: WP_086744787.1

Genes: WP_086743441.1, WP_086743442.1, WP_086744789.1, WP_086744790.1, WP_086744787.1, WP_086742330.1, WP_086745041.1, WP_086744788.1, WP_086745020.1, WP_086744030.1, WP_086744031.1, WP_086744032.1, WP_086744029.1, WP_086742844.1, WP_086743169.1, WP_086743078.1, WP_086744786.1